A KEGG organism pathway
Organism: Streptomyces nodosus (Prokaryotes > Bacteria > Actinomycetota > Streptomyces)
Derived from the reference map by orthology, which does not show that the pathway is active here.
Only part of this genome's gene assignments is listed here.

Reactions
* O-Phospho-L-serine => N-[(2S)-2-Amino-2-carboxyethyl]-L-glutamate. O-Phospho-L-serine + L-Glutamate <=> N-[(2S)-2-Amino-2-carboxyethyl]-L-glutamate + Orthophosphate (R11705, EC 2.5.1.140). Catalysed by N-(2-amino-2-carboxyethyl)-L-glutamate synthase: sbnA (CP978_04005).
* Links L-Aspartate 4-semialdehyde and L-2,4-Diaminobutanoate. L-Glutamate + L-Aspartate 4-semialdehyde <=> 2-Oxoglutarate + L-2,4-Diaminobutanoate (R06977, EC 2.6.1.76). Catalysed by diaminobutyrate-2-oxoglutarate transaminase: ectB (CP978_08995), CP978_25035.
* Links L-2,4-Diaminobutanoate and 1,3-Diaminopropane. L-2,4-Diaminobutanoate <=> 1,3-Diaminopropane + CO2 (R07650, EC 4.1.1.86). Catalysed by L-2,4-diaminobutyrate decarboxylase: CP978_09740, CP978_12905, CP978_34520.

This pathway is Biosynthesis of various siderophores - Streptomyces nodosus.
KEGG pathway snq00975
Class: Metabolism > Biosynthesis of other secondary metabolites
